Dimethylallyl diphosphate biosynthesis in Acetobacter persici

Class: Isoprenoid biosynthesis. Proteins placed by automatic annotation (unreviewed entries).

Sub-pathway: dimethylallyl diphosphate from (2E)-4-hydroxy-3-methylbutenyl diphosphate
Step 1 of 1: 4-hydroxy-3-methylbut-2-enyl diphosphate reductase (EC 1.17.7.4). Genes: ispH1 (DmAi_10250, A0A1U9LG88)
  dimethylallyl diphosphate + 2 oxidized [2Fe-2S]-[ferredoxin] + H2O = (2E)-4-hydroxy-3-methylbut-2-enyl diphosphate + 2 reduced [2Fe-2S]-[ferredoxin] + 2 H(+) [RHEA:24825]
  isopentenyl diphosphate + 2 oxidized [2Fe-2S]-[ferredoxin] + H2O = (2E)-4-hydroxy-3-methylbut-2-enyl diphosphate + 2 reduced [2Fe-2S]-[ferredoxin] + 2 H(+) [RHEA:24488]
